A KEGG organism pathway
Organism: Ruania suaedae (Prokaryotes > Bacteria > Actinomycetota > Ruania)
Projected from a reference pathway through KEGG orthologs, so not all of it need apply to this organism.

## Reaction sequence 1
1. 5-Phospho-alpha-D-ribose 1-diphosphate + L-Glutamine => 5-Phosphoribosylamine. 5-Phosphoribosylamine + Diphosphate + L-Glutamate <=> L-Glutamine + 5-Phospho-alpha-D-ribose 1-diphosphate + H2O (R01072, EC 2.4.2.14). Catalysed by amidophosphoribosyltransferase: purF (LQF12_14265).
2. 5-Phosphoribosylamine => 5'-Phosphoribosylglycinamide. ATP + 5-Phosphoribosylamine + Glycine <=> ADP + Orthophosphate + 5'-Phosphoribosylglycinamide (R04144, EC 6.3.4.13). Catalysed by phosphoribosylamine---glycine ligase: purD (LQF12_14490).
3. 5'-Phosphoribosylglycinamide => 5'-Phosphoribosyl-N-formylglycinamide. 10-Formyltetrahydrofolate + 5'-Phosphoribosylglycinamide <=> Tetrahydrofolate + 5'-Phosphoribosyl-N-formylglycinamide (R04325, EC 2.1.2.2). Catalysed by phosphoribosylglycinamide formyltransferase 1: purN (LQF12_04515).
4. 5'-Phosphoribosyl-N-formylglycinamide => 2-(Formamido)-N1-(5'-phosphoribosyl)acetamidine. ATP + 5'-Phosphoribosyl-N-formylglycinamide + L-Glutamine + H2O <=> ADP + Orthophosphate + 2-(Formamido)-N1-(5'-phosphoribosyl)acetamidine + L-Glutamate (R04463, EC 6.3.5.3). Catalysed by phosphoribosylformylglycinamidine synthase subunit PurS: purS (LQF12_14465); phosphoribosylformylglycinamidine synthase subunit PurQ / glutaminase: purQ (LQF12_14470); phosphoribosylformylglycinamidine synthase subunit PurL: purL (LQF12_14320).
5. 2-(Formamido)-N1-(5'-phosphoribosyl)acetamidine => Aminoimidazole ribotide. ATP + 2-(Formamido)-N1-(5'-phosphoribosyl)acetamidine <=> ADP + Orthophosphate + Aminoimidazole ribotide (R04208, EC 6.3.3.1). Catalysed by phosphoribosylformylglycinamidine cyclo-ligase: purM (LQF12_14260).
6. Aminoimidazole ribotide => 5-Carboxyamino-1-(5-phospho-D-ribosyl)imidazole. ATP + Aminoimidazole ribotide + HCO3- <=> ADP + Orthophosphate + 5-Carboxyamino-1-(5-phospho-D-ribosyl)imidazole (R07404, EC 6.3.4.18). Catalysed by 5-(carboxyamino)imidazole ribonucleotide synthase: LQF12_12170.
7. 5-Carboxyamino-1-(5-phospho-D-ribosyl)imidazole <=> 1-(5-Phospho-D-ribosyl)-5-amino-4-imidazolecarboxylate (R07405, EC 5.4.99.18). Catalysed by 5-(carboxyamino)imidazole ribonucleotide mutase: purE (LQF12_12165).
8. 1-(5-Phospho-D-ribosyl)-5-amino-4-imidazolecarboxylate <=> 1-(5'-Phosphoribosyl)-5-amino-4-(N-succinocarboxamide)-imidazole. ATP + 1-(5-Phospho-D-ribosyl)-5-amino-4-imidazolecarboxylate + L-Aspartate <=> ADP + Orthophosphate + 1-(5'-Phosphoribosyl)-5-amino-4-(N-succinocarboxamide)-imidazole (R04591, EC 6.3.2.6). Catalysed by phosphoribosylaminoimidazole-succinocarboxamide synthase: LQF12_14460.
9. 1-(5'-Phosphoribosyl)-5-amino-4-(N-succinocarboxamide)-imidazole <=> 1-(5'-Phosphoribosyl)-5-amino-4-imidazolecarboxamide. 1-(5'-Phosphoribosyl)-5-amino-4-(N-succinocarboxamide)-imidazole <=> Fumarate + 1-(5'-Phosphoribosyl)-5-amino-4-imidazolecarboxamide (R04559, EC 4.3.2.2). Catalysed by adenylosuccinate lyase: purB (LQF12_15595).
10. 1-(5'-Phosphoribosyl)-5-amino-4-imidazolecarboxamide => 1-(5'-Phosphoribosyl)-5-formamido-4-imidazolecarboxamide. 10-Formyltetrahydrofolate + 1-(5'-Phosphoribosyl)-5-amino-4-imidazolecarboxamide <=> Tetrahydrofolate + 1-(5'-Phosphoribosyl)-5-formamido-4-imidazolecarboxamide (R04560, EC 2.1.2.3). Catalysed by phosphoribosylaminoimidazolecarboxamide formyltransferase / IMP cyclohydrolase: purH (LQF12_04520).
11. 1-(5'-Phosphoribosyl)-5-formamido-4-imidazolecarboxamide <=> IMP. IMP + H2O <=> 1-(5'-Phosphoribosyl)-5-formamido-4-imidazolecarboxamide (R01127, EC 3.5.4.10). Catalysed by phosphoribosylaminoimidazolecarboxamide formyltransferase / IMP cyclohydrolase: purH.

## Reaction sequence 2
1. IMP => Xanthosine 5'-phosphate. IMP + NAD+ + H2O <=> Xanthosine 5'-phosphate + NADH + H+ (R01130, EC 1.1.1.205). Catalysed by IMP dehydrogenase: guaB (LQF12_12680), LQF12_04270.
2. Xanthosine 5'-phosphate => GMP. ATP + Xanthosine 5'-phosphate + Ammonia <=> AMP + Diphosphate + GMP (R01230, EC 6.3.5.2). Catalysed by GMP synthase (glutamine-hydrolysing): LQF12_10970, guaA (LQF12_04380). Alternatively: ATP + Xanthosine 5'-phosphate + L-Glutamine + H2O <=> AMP + Diphosphate + GMP + L-Glutamate (R01231, EC 6.3.5.2). Catalysed by GMP synthase (glutamine-hydrolysing): LQF12_10970, guaA.
3. GMP <=> GDP. ATP + GMP <=> ADP + GDP (R00332, EC 2.7.4.8). Catalysed by guanylate kinase: gmk (LQF12_08285).
4. GDP <=> GTP. ATP + GDP <=> ADP + GTP (R00330, EC 2.7.4.6). Catalysed by nucleoside-diphosphate kinase: ndk (LQF12_05960).

## Reaction sequence 3
1. IMP => N6-(1,2-Dicarboxyethyl)-AMP. GTP + IMP + L-Aspartate <=> GDP + Orthophosphate + N6-(1,2-Dicarboxyethyl)-AMP (R01135, EC 6.3.4.4). Catalysed by adenylosuccinate synthase: LQF12_14500.
2. N6-(1,2-Dicarboxyethyl)-AMP => AMP. N6-(1,2-Dicarboxyethyl)-AMP <=> Fumarate + AMP (R01083, EC 4.3.2.2). Catalysed by adenylosuccinate lyase: purB.
3. AMP <=> ADP. ATP + AMP <=> 2 ADP (R00127, EC 2.7.4.3). Catalysed by adenylate kinase: LQF12_13065.
4. ADP <=> ATP. ATP + NDP <=> ADP + Nucleoside triphosphate (R00331, EC 2.7.4.6). Catalysed by nucleoside-diphosphate kinase: ndk.

## Reaction sequence 4
1. ADP => dADP. dADP + Thioredoxin disulfide + H2O <=> Thioredoxin + ADP (R02017, EC 1.17.4.1). Catalysed by ribonucleoside-diphosphate reductase alpha chain: nrdE (LQF12_00665); ribonucleoside-diphosphate reductase beta chain: nrdF (LQF12_00670).
2. dADP <=> dATP. ATP + dADP <=> ADP + dATP (R01137, EC 2.7.4.6). Catalysed by nucleoside-diphosphate kinase: ndk.
3. New starting compound: GDP => dGDP. dGDP + Thioredoxin disulfide + H2O <=> GDP + Thioredoxin (R02019, EC 1.17.4.1). Catalysed by ribonucleoside-diphosphate reductase alpha chain: nrdE; ribonucleoside-diphosphate reductase beta chain: nrdF.
4. dGDP <=> dGTP. ATP + dGDP <=> ADP + dGTP (R01857, EC 2.7.4.6). Catalysed by nucleoside-diphosphate kinase: ndk.
5. New starting compound: CDP => dCDP. dCDP + Thioredoxin disulfide + H2O <=> Thioredoxin + CDP (R02024, EC 1.17.4.1). Catalysed by ribonucleoside-diphosphate reductase alpha chain: nrdE; ribonucleoside-diphosphate reductase beta chain: nrdF.
6. dCDP => dCTP. ATP + dCDP <=> ADP + dCTP (R02326, EC 2.7.4.6). Catalysed by nucleoside-diphosphate kinase: ndk.
7. New starting compound: UDP => dUDP. dUDP + Thioredoxin disulfide + H2O <=> Thioredoxin + UDP (R02018, EC 1.17.4.1). Catalysed by ribonucleoside-diphosphate reductase alpha chain: nrdE; ribonucleoside-diphosphate reductase beta chain: nrdF.
8. dUDP => dUTP. ATP + dUDP <=> ADP + dUTP (R02331, EC 2.7.4.6). Catalysed by nucleoside-diphosphate kinase: ndk.

## Reaction sequence 5 (genes listed for only part of it)
1. AMP => IMP. Reaction R00181. No gene is listed for this step.
2. IMP => Inosine. IMP + H2O <=> Inosine + Orthophosphate (R01126, EC 3.1.3.5). Catalysed by 5'-nucleotidase: LQF12_14545; 5'/3'-nucleotidase: LQF12_14215.
3. From the substrate of step 1: AMP => Adenosine. AMP + H2O <=> Adenosine + Orthophosphate (R00183, EC 3.1.3.5). Catalysed by 5'-nucleotidase: LQF12_14545; 5'/3'-nucleotidase: LQF12_14215.
4. Adenosine => Inosine. Adenosine + H2O <=> Inosine + Ammonia (R01560, EC 3.5.4.4). Catalysed by adenosine deaminase: LQF12_13275, LQF12_04680; purine-nucleoside/S-methyl-5'-thioadenosine phosphorylase / adenosine deaminase: LQF12_06555.
5. Inosine <=> Hypoxanthine. Inosine + Orthophosphate <=> Hypoxanthine + alpha-D-Ribose 1-phosphate (R01863, EC 2.4.2.1). Catalysed by purine-nucleoside phosphorylase: LQF12_04790; purine-nucleoside/S-methyl-5'-thioadenosine phosphorylase / adenosine deaminase: LQF12_06555.
6. Hypoxanthine => Xanthine. Reaction R01768 or R01769. No gene is listed for this step.
7. Xanthine => Urate. Reaction R02103 or R02107. No gene is listed for this step.

## Reaction sequence 6 (genes listed for only part of it)
1. GMP => Guanosine. GMP + H2O <=> Guanosine + Orthophosphate (R01227, EC 3.1.3.5). Catalysed by 5'-nucleotidase: LQF12_14545; 5'/3'-nucleotidase: LQF12_14215.
2. Guanosine <=> Guanine. Guanosine + Orthophosphate <=> Guanine + alpha-D-Ribose 1-phosphate (R02147, EC 2.4.2.1). Catalysed by purine-nucleoside phosphorylase: LQF12_04790; purine-nucleoside/S-methyl-5'-thioadenosine phosphorylase / adenosine deaminase: LQF12_06555.
3. Guanine => Xanthine. Reaction R01676. No gene is listed for this step.
4. Xanthine => Urate. Reaction R02103 or R02107. No gene is listed for this step.

## Further reactions
- D-Ribose 5-phosphate => 5-Phospho-alpha-D-ribose 1-diphosphate. ATP + D-Ribose 5-phosphate <=> AMP + 5-Phospho-alpha-D-ribose 1-diphosphate (R01049, EC 2.7.6.1). Catalysed by ribose-phosphate pyrophosphokinase: LQF12_04145, LQF12_08655.
- 1-(5'-Phosphoribosyl)-5-amino-4-imidazolecarboxamide <=> 5-Amino-4-imidazolecarboxyamide. 1-(5'-Phosphoribosyl)-5-amino-4-imidazolecarboxamide + Diphosphate <=> 5-Amino-4-imidazolecarboxyamide + 5-Phospho-alpha-D-ribose 1-diphosphate (R04378, EC 2.4.2.7). Catalysed by adenine phosphoribosyltransferase: LQF12_08475.
- Hypoxanthine => IMP. IMP + Diphosphate <=> Hypoxanthine + 5-Phospho-alpha-D-ribose 1-diphosphate (R01132, EC 2.4.2.8). Catalysed by hypoxanthine phosphoribosyltransferase: hpt (LQF12_02500).
- Adenine <=> Deoxyadenosine. Deoxyadenosine + Orthophosphate <=> Adenine + 2-Deoxy-D-ribose 1-phosphate (R02557, EC 2.4.2.1). Catalysed by purine-nucleoside phosphorylase: LQF12_04790.
- dAMP <=> dADP. ATP + dAMP <=> ADP + dADP (R01547, EC 2.7.4.3). Catalysed by adenylate kinase: LQF12_13065.
- dAMP <=> Deoxyadenosine. dAMP + H2O <=> Deoxyadenosine + Orthophosphate (R02088, EC 3.1.3.5). Catalysed by 5'-nucleotidase: LQF12_14545; 5'/3'-nucleotidase: LQF12_14215.
- Deoxyadenosine => Deoxyinosine. Deoxyadenosine + H2O <=> Deoxyinosine + Ammonia (R02556, EC 3.5.4.4). Catalysed by adenosine deaminase: LQF12_13275, LQF12_04680.
- Deoxyinosine <=> Hypoxanthine. Deoxyinosine + Orthophosphate <=> Hypoxanthine + 2-Deoxy-D-ribose 1-phosphate (R02748, EC 2.4.2.1). Catalysed by purine-nucleoside phosphorylase: LQF12_04790.
- AMP <=> Adenine. AMP + Diphosphate <=> Adenine + 5-Phospho-alpha-D-ribose 1-diphosphate (R00190, EC 2.4.2.7). Catalysed by adenine phosphoribosyltransferase: LQF12_08475.
- Adenosine <=> Adenine. Adenosine + Orthophosphate <=> Adenine + alpha-D-Ribose 1-phosphate (R01561, EC 2.4.2.1). Catalysed by purine-nucleoside phosphorylase: LQF12_04790; purine-nucleoside/S-methyl-5'-thioadenosine phosphorylase / adenosine deaminase: LQF12_06555.
- Xanthine => Xanthosine 5'-phosphate. Xanthosine 5'-phosphate + Diphosphate <=> Xanthine + 5-Phospho-alpha-D-ribose 1-diphosphate (R02142, EC 2.4.2.8). Catalysed by hypoxanthine phosphoribosyltransferase: hpt.
- Xanthosine 5'-phosphate => Xanthosine. Xanthosine 5'-phosphate + H2O <=> Xanthosine + Orthophosphate (R02719, EC 3.1.3.5). Catalysed by 5'-nucleotidase: LQF12_14545; 5'/3'-nucleotidase: LQF12_14215.
- Xanthosine <=> Xanthine. Xanthosine + Orthophosphate <=> Xanthine + alpha-D-Ribose 1-phosphate (R02297, EC 2.4.2.1). Catalysed by purine-nucleoside phosphorylase: LQF12_04790.
- ADP => P1,P4-Bis(5'-adenosyl)tetraphosphate. ADP + ATP <=> Orthophosphate + P1,P4-Bis(5'-adenosyl)tetraphosphate (R00126, EC 2.7.7.53). Catalysed by ATP adenylyltransferase: LQF12_08555.
- ATP => 3',5'-Cyclic AMP. ATP <=> 3',5'-Cyclic AMP + Diphosphate (R00089, EC 4.6.1.1). Catalysed by adenylate cyclase: LQF12_12195.
- GMP => IMP. IMP + Ammonia + NADP+ <=> GMP + NADPH + H+ (R01134, EC 1.7.1.7). Catalysed by GMP reductase: LQF12_08670.
- Guanine => GMP. GMP + Diphosphate <=> Guanine + 5-Phospho-alpha-D-ribose 1-diphosphate (R01229, EC 2.4.2.8). Catalysed by hypoxanthine phosphoribosyltransferase: hpt.
- dGTP => dGMP. dGTP + H2O <=> dGMP + Diphosphate (R01855, EC 3.6.1.-). Catalysed by XTP/dITP diphosphohydrolase: rdgB (LQF12_05350).
- dGMP <=> Deoxyguanosine. dGMP + H2O <=> Deoxyguanosine + Orthophosphate (R01968, EC 3.1.3.5). Catalysed by 5'-nucleotidase: LQF12_14545; 5'/3'-nucleotidase: LQF12_14215.
- dGMP <=> dGDP. ATP + dGMP <=> ADP + dGDP (R02090, EC 2.7.4.8). Catalysed by guanylate kinase: gmk.
- N6-Succino-2-amino-2'-deoxyadenylate => dZMP. N6-Succino-2-amino-2'-deoxyadenylate <=> dZMP + Fumarate (R12851, EC 4.3.2.2). Catalysed by adenylosuccinate lyase: purB.
- dZMP => dZDP. dZMP + ATP <=> dZDP + ADP (R12852, EC 2.7.4.8). Catalysed by guanylate kinase: gmk.
- dZDP => dZTP. dZDP + ATP <=> dZTP + ADP (R12853, EC 2.7.4.6). Catalysed by nucleoside-diphosphate kinase: ndk.
- Deoxyguanosine <=> Guanine. Deoxyguanosine + Orthophosphate <=> Guanine + 2-Deoxy-D-ribose 1-phosphate (R01969, EC 2.4.2.1). Catalysed by purine-nucleoside phosphorylase: LQF12_04790.
- dGTP => Deoxyguanosine. dGTP + H2O <=> Deoxyguanosine + Triphosphate (R01856, EC 3.1.5.1). Catalysed by dGTPase: LQF12_09315.
- GTP => Guanosine 3'-diphosphate 5'-triphosphate. ATP + GTP <=> AMP + Guanosine 3'-diphosphate 5'-triphosphate (R00429, EC 2.7.6.5). Catalysed by GTP diphosphokinase / guanosine-3',5'-bis(diphosphate) 3'-diphosphatase: LQF12_08470.
- Guanosine 3'-diphosphate 5'-triphosphate <=> Guanosine 3',5'-bis(diphosphate). Guanosine 3'-diphosphate 5'-triphosphate + H2O <=> Guanosine 3',5'-bis(diphosphate) + Orthophosphate (R03409, EC 3.6.1.11, 3.6.1.40). Catalysed by exopolyphosphatase / guanosine-5'-triphosphate,3'-diphosphate pyrophosphatase: LQF12_15685, LQF12_04255.
- Guanosine 3',5'-bis(diphosphate) <=> GDP. Guanosine 3',5'-bis(diphosphate) + H2O <=> GDP + Diphosphate (R00336, EC 3.1.7.2). Catalysed by GTP diphosphokinase / guanosine-3',5'-bis(diphosphate) 3'-diphosphatase: LQF12_08470.
- GTP => 3',5'-Cyclic GMP. GTP <=> 3',5'-Cyclic GMP + Diphosphate (R00434, EC 4.6.1.1). Catalysed by adenylate cyclase: LQF12_12195.
- IDP <=> ITP. ATP + IDP <=> ADP + ITP (R00722, EC 2.7.4.6). Catalysed by nucleoside-diphosphate kinase: ndk.
- ITP => IMP. ITP + H2O <=> IMP + Diphosphate (R00720, EC 3.6.1.66). Catalysed by XTP/dITP diphosphohydrolase: rdgB.
- alpha-D-Ribose 1-phosphate <=> D-Ribose 5-phosphate (R01057, EC 5.4.2.2). Catalysed by phosphoglucomutase: pgm (LQF12_01635).
- XTP => Xanthosine 5'-phosphate. XTP + H2O <=> Xanthosine 5'-phosphate + Diphosphate (R02720, EC 3.6.1.66). Catalysed by XTP/dITP diphosphohydrolase: rdgB.
- dIDP <=> dITP. ATP + dIDP <=> ADP + dITP (R03530, EC 2.7.4.6). Catalysed by nucleoside-diphosphate kinase: ndk.
- dITP => 2'-Deoxyinosine 5'-phosphate. dITP + H2O <=> 2'-Deoxyinosine 5'-phosphate + Diphosphate (R03531, EC 3.6.1.66). Catalysed by XTP/dITP diphosphohydrolase: rdgB.
- 3'-AMP => Adenosine. 3'-AMP + H2O <=> Adenosine + Orthophosphate (R01562, EC 3.1.3.6). Catalysed by 5'/3'-nucleotidase: LQF12_14215.
- Guanosine 3'-phosphate => Guanosine. Guanosine 3'-phosphate + H2O <=> Guanosine + Orthophosphate (R02148, EC 3.1.3.6). Catalysed by 5'/3'-nucleotidase: LQF12_14215.
- Sulfate => Adenylyl sulfate. ATP + Sulfate <=> Diphosphate + Adenylyl sulfate (R00529, EC 2.7.7.4). Catalysed by sulfate adenylyltransferase subunit 1: LQF12_14120; sulfate adenylyltransferase subunit 2: LQF12_14115.
- Adenylyl sulfate => P1,P4-Bis(5'-adenosyl)tetraphosphate. Adenylyl sulfate + ATP <=> Sulfate + P1,P4-Bis(5'-adenosyl)tetraphosphate (R01618, EC 2.7.7.53). Catalysed by ATP adenylyltransferase: LQF12_08555.

The pathway described above: Purine metabolism - Ruania suaedae
KEGG pathway rsua00230
Class: Metabolism > Nucleotide metabolism

## Modules complete in this genome
- De novo purine biosynthesis, PRPP + glutamine => IMP (M00048)
- Adenine ribonucleotide biosynthesis, IMP => ADP,ATP (M00049)
- Guanine ribonucleotide biosynthesis, IMP => GDP,GTP (M00050)
- Deoxyribonucleotide biosynthesis, ADP/GDP/CDP/UDP => dATP/dGTP/dCTP/dUTP (M00053)
- PRPP biosynthesis, ribose-5P => PRPP (M00005)
